A KEGG organism pathway
Organism: Mycobacterium florentinum (Prokaryotes > Bacteria > Actinomycetota > Mycobacterium)
The steps and any description are KEGG's general ones. This genome's genes are matched to them by orthology.

## Interactions and regulation (reference wiring, genes placed by orthology)
MFLOJ_15120 [penP] inhibits beta-Lactam antibiotics.
beta-Lactam antibiotics inhibits pbpB.
beta-Lactam antibiotics indirectly activates dppA group (dppA, dppB, dppC, dppD).
beta-Lactam antibiotics activates blaR.
blaR inhibits blaI.
blaI represses expression of MFLOJ_15120 [penP].
dppA group indirectly activates MFLOJ_24270 [nagZ]/MFLOJ_30660 [nagZ].
MFLOJ_24270 [nagZ]/MFLOJ_30660 [nagZ] indirectly inhibits blaI.

## Genes
MFLOJ_24270: glycosyl hydrolase [K01207; EC 3.2.1.52]
MFLOJ_30660: glycosyl hydrolase [K01207; EC 3.2.1.52]
blaI (MFLOJ_06220): BlaI family transcriptional regulator, penicillinase repressor [K02171]
blaR (MFLOJ_06230): bla regulator protein blaR1 [K02172]
pbpB (MFLOJ_01600): penicillin-binding protein PbpB [K03587; EC 3.4.16.4]
dppD (MFLOJ_39710): peptide ABC transporter ATP-binding protein [K10823, K15583]
dppA (MFLOJ_39680): peptide ABC transporter substrate-binding protein [K15580]
dppB (MFLOJ_39690): peptide ABC transporter [K15581]
dppC (MFLOJ_39700): peptide ABC transporter permease [K15582]
MFLOJ_15120: beta-lactamase [K17836; EC 3.5.2.6]

Name of this pathway: beta-Lactam resistance - Mycobacterium florentinum
KEGG pathway mfj01501
Class: Human Diseases > Drug resistance: antimicrobial

The beta-lactam antibiotics are the most widely used group of antibiotics, which exert their effect by interfering with the structural crosslinking of peptidoglycans in bacterial cell walls. Over the past decades, a rapid increase in the number of beta-lactam-resistant clinical isolates is observed. Bacterial resistance to beta-lactam antibiotics can be achieved by any of the following strategies: producing inactivating enzymes called beta-lactamases, altering the beta-lactam targets of penicillin-binding proteins (PBPs), reducing transport of beta-lactams into the periplasmic space via changes in porins, and using the mechanisms for exclusion of beta-lactams by way of efflux pumps. Resistance may result from intrinsic properties of organisms, through gene mutations, and through plasmid- and transposon-specified genes.

## Modules complete in this genome
beta-Lactam resistance, Bla system (M00627)
